Organism: Chlamydomonas incerta. Proteins placed by automatic annotation (unreviewed entries).

Member: protochlorophyllide reductase (EC 1.3.1.33). Genes: HXX76_001160 (A0A835WBM0)
  chlorophyllide a + NADP(+) = protochlorophyllide a + NADPH + H(+) [RHEA:11132]
Member: magnesium chelatase (EC 6.6.1.1). Genes: HXX76_009922 (A0A835SZ90), HXX76_013114 (A0A835VRC2), HXX76_000567 (A0A835WEC6)
  protoporphyrin IX + Mg(2+) + ATP + H2O = Mg-protoporphyrin IX + ADP + phosphate + 3 H(+) [RHEA:13961]
Member: magnesium-protoporphyrin IX monomethyl ester (oxidative) cyclase (EC 1.14.13.81). Genes: HXX76_007500 (A0A835W0D8), HXX76_000554 (A0A835WEU9)
  Mg-protoporphyrin IX 13-monomethyl ester + 3 NADPH + 3 O2 + 2 H(+) = 3,8-divinyl protochlorophyllide a + 3 NADP(+) + 5 H2O [RHEA:33235]
Member: 3,8-divinyl protochlorophyllide a 8-vinyl-reductase (NADPH) (EC 1.3.1.75). Genes: HXX76_014392 (A0A835VTA0)
  protochlorophyllide a + NADP(+) = 3,8-divinyl protochlorophyllide a + NADPH + H(+) [RHEA:48884]

Pathway: chlorophyll biosynthesis (porphyrin-containing compound metabolism) in Chlamydomonas incerta.
